Organism: Desulfovibrio psychrotolerans. Proteins placed by automatic annotation (unreviewed entries).

Member: apolipoprotein N-acyltransferase (EC 2.3.1.269). Genes: cutE (DSM19430T_00830, A0A7J0BP19)
  N-terminal S-1,2-diacyl-sn-glyceryl-L-cysteinyl-[lipoprotein] + a glycerophospholipid = N-acyl-S-1,2-diacyl-sn-glyceryl-L-cysteinyl-[lipoprotein] + a 2-acyl-sn-glycero-3-phospholipid + H(+) [RHEA:48228]

Pathway: lipoprotein biosynthesis (N-acyl transfer) (protein modification) in Desulfovibrio psychrotolerans.
